Spermidine biosynthesis in Thermococcus siculi

Class: Amine and polyamine biosynthesis. Proteins placed by automatic annotation (unreviewed entries).

Sub-pathway: spermidine from putrescine
Step 1 of 1: spermidine synthase (EC 2.5.1.16). Genes: speE (A3L11_00855, A0A2Z2MML1)
  S-adenosyl 3-(methylsulfanyl)propylamine + putrescine = S-methyl-5'-thioadenosine + spermidine + H(+) [RHEA:12721]
